Organism: Micromonospora robiginosa. Proteins placed by automatic annotation (unreviewed entries).

Member: tRNA (guanine(46)-N(7))-methyltransferase (EC 2.1.1.33). Genes: trmB (H1D33_16870, A0A7L6AZT5)
  guanosine(46) in tRNA + S-adenosyl-L-methionine = N(7)-methylguanosine(46) in tRNA + S-adenosyl-L-homocysteine [RHEA:42708]

Pathway: N(7)-methylguanine-tRNA biosynthesis (trna modification) in Micromonospora robiginosa.
